Acetoin degradation in Actinomadura syzygii

Class: Ketone degradation. Proteins placed by automatic annotation (unreviewed entries).

Other members. Genes: FXF65_17350 (A0A5D0U920)
